1-deoxy-D-xylulose 5-phosphate biosynthesis in Clostridium cadaveris

Class: Metabolic intermediate biosynthesis. Proteins placed by automatic annotation (unreviewed entries).

Sub-pathway: 1-deoxy-D-xylulose 5-phosphate from D-glyceraldehyde 3-phosphate and pyruvate
Step 1 of 1: 1-deoxy-D-xylulose-5-phosphate synthase (EC 2.2.1.7). Genes: dxs (SAMN04487885_101162, A0A1I2J5Y1)
  D-glyceraldehyde 3-phosphate + pyruvate + H(+) = 1-deoxy-D-xylulose 5-phosphate + CO2 [RHEA:12605]
